Bacterial chemotaxis - Roseateles depolymerans
KEGG pathway rdp02030
Organism: Roseateles depolymerans (Prokaryotes > Bacteria > Betaproteobacteria > Roseateles)
Projected from a reference pathway through KEGG orthologs, so not all of it need apply to this organism.
Class: Cellular Processes > Cell motility

Chemotaxis is the process by which cells sense chemical gradients in their environment and then move towards more favorable conditions. In chemotaxis, events at the receptors control autophosphorylation of the CheA histidine kinase, and the phosphohistidine is the substrate for the response regulator CheY, which catalyzes the transfer of the phosphoryl group to a conserved aspartate. The resulting CheY-P can interact with the switch mechanism in the motor. This interaction causes a change in behavior, such as in direction or speed of rotation of flagella.

[Interactions and regulation (reference wiring, genes placed by orthology)]
- RD2015_1184 [cheA]/RD2015_1706 [cheA]/RD2015_2481 [cheA] activates RD2015_1565 [cheY] group (RD2015_1565 [cheY], RD2015_1707 [cheY], RD2015_1749 [cheY], RD2015_2479 [cheY], RD2015_2482 [cheY]) and RD2015_1183 [cheB] group (RD2015_1183 [cheB], RD2015_2485 [cheB], RD2015_3703 [cheB], RD2015_782 [cheBR]) by phosphorylation.
- RD2015_1183 [cheB] group activates and inhibits RD2015_1141 [mcp] group (RD2015_1141 [mcp], RD2015_1214 [mcp], RD2015_1326 [mcp], RD2015_1466 [mcp], RD2015_1705 [mcp], RD2015_1756 [mcp], RD2015_1929 [mcp], RD2015_2154 [mcp], RD2015_2244 [mcp], RD2015_2246 [mcp], RD2015_2457 [mcp], RD2015_2478 [mcp], RD2015_2487 [mcp], RD2015_3281 [mcp], RD2015_3410 [mcp], RD2015_3415 [mcp], RD2015_3495 [mcp], RD2015_35 [mcp], RD2015_3810 [mcp], RD2015_4110 [mcp], RD2015_4240 [mcp], RD2015_4395 [mcp], RD2015_4408 [mcp], RD2015_4409 [mcp], RD2015_4727 [mcp], RD2015_764 [mcp], RD2015_775 [mcp], RD2015_840 [mcp], RD2015_850 [mcp], RD2015_893 [mcp], RD2015_917 [mcp]) and RD2015_2704 [aer]/RD2015_514 [aer] by demethylation.
- RD2015_2704 [aer]/RD2015_514 [aer] activates the complex of RD2015_1186 [cheW] group (RD2015_1186 [cheW], RD2015_1188 [cheW], RD2015_1704 [cheW], RD2015_2486 [cheW], RD2015_3409 [cheW]) + RD2015_1184 [cheA]/RD2015_1706 [cheA]/RD2015_2481 [cheA].
- RD2015_1141 [mcp] group activates the complex of RD2015_1186 [cheW] group + RD2015_1184 [cheA]/RD2015_1706 [cheA]/RD2015_2481 [cheA].
- RD2015_1565 [cheY] group acts indirectly on the complex of RD2015_1722 [fliN]/RD2015_3535 [fliN] + RD2015_1723 [fliM]/RD2015_3534 [fliM] + RD2015_1729 [fliG]/RD2015_3530 [fliG].
- The complex of RD2015_1722 [fliN]/RD2015_3535 [fliN] + RD2015_1723 [fliM]/RD2015_3534 [fliM] + RD2015_1729 [fliG]/RD2015_3530 [fliG] acts indirectly on the complex of RD2015_1747 [motA]/RD2015_3520 [motA] + RD2015_1748 [motB]/RD2015_3519 [motB].
- RD2015_3702 [cheD] activates RD2015_1141 [mcp] group and RD2015_2704 [aer]/RD2015_514 [aer].
- RD2015_1187 [cheR] group (RD2015_1187 [cheR], RD2015_2088 [cheR], RD2015_2483 [cheR], RD2015_3701 [cheR], RD2015_782 [cheBR]) activates and inhibits RD2015_1141 [mcp] group and RD2015_2704 [aer]/RD2015_514 [aer] by methylation.
- RD2015_1750 [cheZ]/RD2015_905 [cheZ] inhibits RD2015_1565 [cheY] group by dephosphorylation.
- RD2015_1722 [fliN]/RD2015_3535 [fliN] inhibits RD2015_1565 [cheY] group by dephosphorylation.
- Maltose activates RD2015_2678 [malE]/RD2015_3663 [malE].
- Dipeptide activates RD2015_278 [dppA].

[Genes]
- RD2015_1141: Chemotaxis protein [K03406]
- RD2015_1214: chemotaxis protein [K03406]
- RD2015_1326: Methyl-accepting chemotaxis sensory transducer [K03406]
- RD2015_1466: Methyl-accepting chemotaxis transducer transmembrane protein [K03406]
- RD2015_1705: Methyl-accepting chemotaxis sensory transducer [K03406]
- RD2015_1756: chemotaxis protein [K03406]
- RD2015_1929: Methyl-accepting chemotaxis protein [K03406]
- RD2015_2154: Methyl-accepting chemotaxis sensory transducer [K03406]
- RD2015_2244: Methyl-accepting chemotaxis sensory transducer [K03406]
- RD2015_2246: chemotaxis protein [K03406]
- RD2015_2457: methyl-accepting chemotaxis protein [K03406]
- RD2015_2478: Putative methyl-accepting chemotaxis protein [K03406]
- RD2015_2487: Methyl-accepting chemotaxis sensory transducer [K03406]
- RD2015_3281: chemotaxis protein [K03406]
- RD2015_3410: Chemotaxis protein [K03406]
- RD2015_3415: membrane protein [K03406]
- RD2015_3495: Chemotaxis protein [K03406]
- RD2015_35: Methyl-accepting chemotaxis sensory transducer with Cache sensor [K03406]
- RD2015_3810: Methyl-accepting chemotaxis sensory transducer [K03406]
- RD2015_4110: methyl-accepting chemotaxis protein [K03406]
- RD2015_4240: Methyl-accepting chemotaxis sensory transducer [K03406]
- RD2015_4395: Methyl-accepting chemotaxis protein [K03406]
- RD2015_4408: Methyl-accepting chemotaxis protein I [K03406]
- RD2015_4409: Methyl-accepting chemotaxis sensory transducer [K03406]
- RD2015_4727: Methyl-accepting chemotaxis protein [K03406]
- RD2015_764: hypothetical protein [K03406]
- RD2015_775: Chemotaxis protein [K03406]
- RD2015_840: Methyl-accepting chemotaxis protein [K03406]
- RD2015_850: membrane protein [K03406]
- RD2015_893: chemotaxis protein [K03406]
- RD2015_917: Methyl-accepting chemotaxis protein [K03406]
- RD2015_2704: Aerotaxis sensor receptor transmembrane protein [K03776]
- RD2015_514: Aerotaxis receptor [K03776]
- RD2015_2678: sugar ABC transporter substrate-binding protein [K10108]
- RD2015_3663: Maltose ABC transporter periplasmic protein [K10108]
- RD2015_278: Extracellular solute-binding protein family 5 [K12368]
- RD2015_1184: Chemotaxis protein histidine kinase-like protein [K03407; EC 2.7.13.3]
- RD2015_1706: Chemotaxis sensor histidine kinase CheA [K03407; EC 2.7.13.3]
- RD2015_2481: hypothetical protein [K03407; EC 2.7.13.3]
- RD2015_1186: hypothetical protein [K03408]
- RD2015_1188: Putative CheW protein [K03408]
- RD2015_1704: Chemotaxis signal transduction protein [K03408]
- RD2015_2486: CheW protein [K03408]
- RD2015_3409: Chemotaxis protein CheW [K03408]
- RD2015_1565: chemotaxis protein CheY [K03413]
- RD2015_1707: Chemotaxis signal transduction protein CheY [K03413]
- RD2015_1749: Response regulator receiver protein [K03413]
- RD2015_2479: Response regulator receiver protein [K03413]
- RD2015_2482: Response regulator receiver protein [K03413]
- RD2015_1750: chemotaxis protein Z [K03414]
- RD2015_905: Protein phosphatase CheZ [K03414]
- RD2015_1183: Chemotaxis response regulator protein-glutamate methylesterase [K03412; EC 3.1.1.61, 3.5.1.44]
- RD2015_2485: Chemotaxis response regulator protein-glutamate methylesterase [K03412; EC 3.1.1.61, 3.5.1.44]
- RD2015_3703: chemotaxis protein [K03412; EC 3.1.1.61, 3.5.1.44]
- RD2015_782: histidine kinase [K13924; EC 2.1.1.80, 3.1.1.61]
- RD2015_3702: chemotaxis protein CheD [K03411; EC 3.5.1.44]
- RD2015_1187: hypothetical protein [K00575; EC 2.1.1.80]
- RD2015_2088: chemotaxis protein CheR [K00575; EC 2.1.1.80]
- RD2015_2483: Chemotaxis protein methyltransferase [K00575; EC 2.1.1.80]
- RD2015_3701: chemotaxis protein CheR [K00575; EC 2.1.1.80]
- RD2015_1729: Flagellar motor switch protein [K02410]
- RD2015_3530: Putative lateral flagellar LfiG-like motor switch protein [K02410]
- RD2015_1723: Flagellar motor switch protein FliM [K02416]
- RD2015_3534: hypothetical protein [K02416]
- RD2015_1722: flagellar motor switch protein FliN [K02417]
- RD2015_3535: flagellar motor switch protein FliN [K02417]
- RD2015_1747: Chemotaxis signal transduction protein CheY [K02556]
- RD2015_3520: Chemotaxis protein LafT [K02556]
- RD2015_1748: Outer membrane chemotaxis MotB protein [K02557]
- RD2015_3519: Chemotaxis protein LafU [K02557]
